Transport in unclassified Gordonibacter (metagenomic species pangenome msp_1051)
Subsystem of Gut microbiome atlas model msp_1051, a genome-scale metabolic model of unclassified Gordonibacter (metagenomic species pangenome msp_1051). It holds 145 reactions.
The model file names no subsystems; reactions are grouped by the subsystem or pathway that their identifiers have in BiGG, VMH, KEGG or MetaCyc, so a group may be only a fragment of its pathway.

1. t_Cl
   Cl- [boundary] <=> Cl- [cytosol]

2. t_Sulfate
   Sulfate [boundary] <=> Sulfate [cytosol]

3. t_Cu2+
   Cu2+ [boundary] <=> Cu2+ [cytosol]

4. t_Mg
   Mg [boundary] <=> Mg [cytosol]

5. t_Ca2+
   Ca2+ [boundary] <=> Ca2+ [cytosol]

6. t_NH3
   NH3 [boundary] <=> NH3 [cytosol]

7. t_H2O
   H2O [boundary] <=> H2O [cytosol]

8. t_Biomass
   Biomass [boundary] <=> Biomass [cytosol]

9. t_Butyrate
   Butyrate [boundary] <=> Butyrate [cytosol]

10. t_D-Lactate
   D-Lactate [boundary] <=> D-Lactate [cytosol]

11. t_Formate
   Formate [boundary] <=> Formate [cytosol]

12. t_H2
   H2 [boundary] <=> H2 [cytosol]

13. t_L-Lactate
   L-Lactate [boundary] <=> L-Lactate [cytosol]

14. t_Nitrite
   Nitrite [boundary] <=> Nitrite [cytosol]

15. t_Phosphate
   Phosphate [boundary] <=> Phosphate [cytosol]

16. t_Propionate
   Propionate [boundary] <=> Propionate [cytosol]

17. t_O2
   O2 [boundary] <=> O2 [cytosol]

18. t_D-Glucose
   D-Glucose [boundary] <=> D-Glucose [cytosol]

19. t_CO2
   CO2 [boundary] <=> CO2 [cytosol]

20. t_Acetate
   Acetate [boundary] <=> Acetate [cytosol]

21. t_Succinate
   Succinate [boundary] <=> Succinate [cytosol]

22. t_H2S
   H2S [boundary] <=> H2S [cytosol]

23. t_Fe2
   Fe2+ [boundary] <=> Fe2+ [cytosol]

24. t_fe3
   fe3 [boundary] <=> fe3 [cytosol]

25. t_Acetaldehyde
   Acetaldehyde [boundary] <=> Acetaldehyde [cytosol]

26. t_Adenosine
   Adenosine [boundary] <=> Adenosine [cytosol]

27. t_AMP
   AMP [boundary] <=> AMP [cytosol]

28. t_BIOT
   BIOT [boundary] <=> BIOT [cytosol]

29. t_Choline
   Choline [boundary] <=> Choline [cytosol]

30. t_Cytidine
   Cytidine [boundary] <=> Cytidine [cytosol]

31. t_Cytosine
   Cytosine [boundary] <=> Cytosine [cytosol]

32. t_DAlanine
   D-Alanine [boundary] <=> D-Alanine [cytosol]

33. t_Deoxyadenosine
   Deoxyadenosine [boundary] <=> Deoxyadenosine [cytosol]

34. t_Deoxycytidine
   Deoxycytidine [boundary] <=> Deoxycytidine [cytosol]

35. t_Deoxyguanosine
   Deoxyguanosine [boundary] <=> Deoxyguanosine [cytosol]

36. t_Deoxyinosine
   Deoxyinosine [boundary] <=> Deoxyinosine [cytosol]

37. t_Deoxyuridine
   Deoxyuridine [boundary] <=> Deoxyuridine [cytosol]

38. t_DRibose
   D-Ribose [boundary] <=> D-Ribose [cytosol]

39. t_DSerine
   D-Serine [boundary] <=> D-Serine [cytosol]

40. t_Glycerol
   Glycerol [boundary] <=> Glycerol [cytosol]

41. t_GSH
   GSH [boundary] <=> GSH [cytosol]

42. t_Guanine
   Guanine [boundary] <=> Guanine [cytosol]

43. t_H2S2O3
   H2S2O3 [boundary] <=> H2S2O3 [cytosol]

44. t_Heme
   Heme [boundary] <=> Heme [cytosol]

45. t_Homocysteine
   Homocysteine [boundary] <=> Homocysteine [cytosol]

46. t_HYXN
   HYXN [boundary] <=> HYXN [cytosol]

47. t_Inosine
   Inosine [boundary] <=> Inosine [cytosol]

48. t_LACT
   LACT [boundary] <=> LACT [cytosol]

49. t_LAlanine
   L-Alanine [boundary] <=> L-Alanine [cytosol]

50. t_LArginine
   L-Arginine [boundary] <=> L-Arginine [cytosol]

51. t_LAsparagine
   L-Asparagine [boundary] <=> L-Asparagine [cytosol]

52. t_LAspartate
   L-Aspartate [boundary] <=> L-Aspartate [cytosol]

53. t_LCysteine
   L-Cysteine [boundary] <=> L-Cysteine [cytosol]

54. t_LGlutamate
   L-Glutamate [boundary] <=> L-Glutamate [cytosol]

55. t_LGlutamine
   L-Glutamine [boundary] <=> L-Glutamine [cytosol]

56. t_LHistidine
   L-Histidine [boundary] <=> L-Histidine [cytosol]

57. t_LInositol
   L-Inositol [boundary] <=> L-Inositol [cytosol]

58. t_LIsoleucine
   L-Isoleucine [boundary] <=> L-Isoleucine [cytosol]

59. t_LLeucine
   L-Leucine [boundary] <=> L-Leucine [cytosol]

60. t_LLysine
   L-Lysine [boundary] <=> L-Lysine [cytosol]

61. t_LMethionine
   L-Methionine [boundary] <=> L-Methionine [cytosol]

62. t_LPhenylalanine
   L-Phenylalanine [boundary] <=> L-Phenylalanine [cytosol]

63. t_LThreonine
   L-Threonine [boundary] <=> L-Threonine [cytosol]

64. t_LTryptophan
   L-Tryptophan [boundary] <=> L-Tryptophan [cytosol]

65. t_LTyrosine
   L-Tyrosine [boundary] <=> L-Tyrosine [cytosol]

66. t_LValine
   L-Valine [boundary] <=> L-Valine [cytosol]

67. t_Maltose
   Maltose [boundary] <=> Maltose [cytosol]

68. t_Niacin
   Niacin [boundary] <=> Niacin [cytosol]

69. t_Ornithine
   Ornithine [boundary] <=> Ornithine [cytosol]

70. t_PPi
   PPi [boundary] <=> PPi [cytosol]

71. t_Pyridoxol
   Pyridoxol [boundary] <=> Pyridoxol [cytosol]

72. t_XAN
   XAN [boundary] <=> XAN [cytosol]

73. t_5Deoxyadenosine
   5'-Deoxyadenosine [boundary] <=> 5'-Deoxyadenosine [cytosol]

74. t_Acetoacetate
   Acetoacetate [boundary] <=> Acetoacetate [cytosol]

75. t_Calomide
   Calomide [boundary] <=> Calomide [cytosol]

76. t_Cbl
   Cbl [boundary] <=> Cbl [cytosol]

77. t_Citrate
   Citrate [boundary] <=> Citrate [cytosol]

78. t_CysGly
   Cys-Gly [boundary] <=> Cys-Gly [cytosol]

79. t_Glycine
   Glycine [boundary] <=> Glycine [cytosol]

80. t_Glycolaldehyde
   Glycolaldehyde [boundary] <=> Glycolaldehyde [cytosol]

81. t_LProline
   L-Proline [boundary] <=> L-Proline [cytosol]

82. t_Methanol
   Methanol [boundary] <=> Methanol [cytosol]

83. t_NAcetylDglucosamine
   N-Acetyl-D-glucosamine [boundary] <=> N-Acetyl-D-glucosamine [cytosol]

84. t_PM
   PM [boundary] <=> PM [cytosol]

85. t_Putrescine
   Putrescine [boundary] <=> Putrescine [cytosol]

86. t_Pyridoxal
   Pyridoxal [boundary] <=> Pyridoxal [cytosol]

87. t_Riboflavin
   Riboflavin [boundary] <=> Riboflavin [cytosol]

88. t_Sorbitol
   Sorbitol [boundary] <=> Sorbitol [cytosol]

89. t_Spermidine
   Spermidine [boundary] <=> Spermidine [cytosol]

90. t_Sucrose
   Sucrose [boundary] <=> Sucrose [cytosol]

91. t_Thiamin
   Thiamin [boundary] <=> Thiamin [cytosol]

92. t_Uracil
   Uracil [boundary] <=> Uracil [cytosol]

93. t_Uridine
   Uridine [boundary] <=> Uridine [cytosol]

94. t_Mn2+
   Mn2+ [boundary] <=> Mn2+ [cytosol]

95. t_Formaldehyde
   Formaldehyde [boundary] <=> Formaldehyde [cytosol]

96. t_Fumarate
   Fumarate [boundary] <=> Fumarate [cytosol]

97. t_Oxidized glutathione
   Oxidized glutathione [boundary] <=> Oxidized glutathione [cytosol]

98. t_Adenine
   Adenine [boundary] <=> Adenine [cytosol]

99. t_Nicotinamide
   Nicotinamide [boundary] <=> Nicotinamide [cytosol]

100. t_4-Hydroxybenzoate
   4-Hydroxybenzoate [boundary] <=> 4-Hydroxybenzoate [cytosol]

101. t_Co2+
   Co2+ [boundary] <=> Co2+ [cytosol]

102. t_D-Glutamate
   D-Glutamate [boundary] <=> D-Glutamate [cytosol]

103. t_Nitrate
   Nitrate [boundary] <=> Nitrate [cytosol]

104. t_Chorismate
   Chorismate [boundary] <=> Chorismate [cytosol]

105. t_Folate
   Folate [boundary] <=> Folate [cytosol]

106. t_Siroheme
   Siroheme [boundary] <=> Siroheme [cytosol]

107. t_Menaquinone 7
   Menaquinone 7 [boundary] <=> Menaquinone 7 [cytosol]

108. NADH dehydrogenase (menaquinone-7 & 4 protons), EC 1.6.5.3
   NADH [cytosol] + 5 H+ [cytosol] + Menaquinone 7 [cytosol] => NAD [cytosol] + mql7 [cytosol] + 4 H+ [extracellularC]

109. NADH dehydrogenase (Menaquinone 7 & 2 protons)
   NADH [cytosol] + 3 H+ [cytosol] + Menaquinone 7 [cytosol] => NAD [cytosol] + mql7 [cytosol] + 2 H+ [extracellularC]

110. t_2-Demethylmenaquinone 8
   2-Demethylmenaquinone 8 [boundary] <=> 2-Demethylmenaquinone 8 [cytosol]

111. NADH dehydrogenase (demethylmenaquinone-8 & 3 protons) (periplasm), EC 1.6.5.3
   NADH [cytosol] + 2-Demethylmenaquinone 8 [cytosol] + H+ [extracellularC] => NAD [cytosol] + 2-Demethylmenaquinol 8 [cytosol]

112. NADH dehydrogenase (demethylmenaquinone-8 & 2.8 protons), EC 1.6.5.3
   NADH [cytosol] + 3.8 H+ [cytosol] + 2-Demethylmenaquinone 8 [cytosol] => NAD [cytosol] + 2-Demethylmenaquinol 8 [cytosol] + 2.8 H+ [extracellularC]

113. t_Menaquinone 8
   Menaquinone 8 [boundary] <=> Menaquinone 8 [cytosol]

114. NADH dehydrogenase (menaquinone-8 & 3 protons) (periplasm), EC 1.6.5.3
   NADH [cytosol] + 4 H+ [cytosol] + Menaquinone 8 [cytosol] => NAD [cytosol] + Menaquinol 8 [cytosol] + 3 H+ [extracellularC]

115. NADH dehydrogenase (menaquinone-8 & 2 protons), EC 1.6.5.3
   NADH [cytosol] + 3 H+ [cytosol] + Menaquinone 8 [cytosol] => NAD [cytosol] + Menaquinol 8 [cytosol] + 2 H+ [extracellularC]

116. t_Ubiquinone-8
   Ubiquinone-8 [boundary] <=> Ubiquinone-8 [cytosol]

117. t_2-Oxobutyrate
   2-Oxobutyrate [boundary] <=> 2-Oxobutyrate [cytosol]

118. t_3MOP
   3MOP [boundary] <=> 3MOP [cytosol]

119. t_ABEE
   ABEE [boundary] <=> ABEE [cytosol]

120. t_Neu5Ac
   Neu5Ac [boundary] <=> Neu5Ac [cytosol]

121. t_Glycerol-3-phosphate
   Glycerol-3-phosphate [boundary] <=> Glycerol-3-phosphate [cytosol]

122. t_H+
   H+ [boundary] <=> H+ [cytosol]

123. t_indol
   indol [boundary] <=> indol [cytosol]

124. t_Nicotinamide ribonucleotide
   Nicotinamide ribonucleotide [boundary] <=> Nicotinamide ribonucleotide [cytosol]

125. t_PAN
   PAN [boundary] <=> PAN [cytosol]

126. t_Pyridoxal phosphate
   Pyridoxal phosphate [boundary] <=> Pyridoxal phosphate [cytosol]

127. t_Zn2+
   Zn2+ [boundary] <=> Zn2+ [cytosol]

128. t_1,2-Diacyl-sn-glycerol dioctadecanoyl
   1,2-Diacyl-sn-glycerol dioctadecanoyl [boundary] <=> 1,2-Diacyl-sn-glycerol dioctadecanoyl [cytosol]

129. t_meso-2,6-Diaminopimelate
   meso-2,6-Diaminopimelate [boundary] <=> meso-2,6-Diaminopimelate [cytosol]

130. t_L-Serine
   L-Serine [boundary] <=> L-Serine [cytosol]

131. t_D-Fructose
   D-Fructose [boundary] <=> D-Fructose [cytosol]

132. t_D-Mannose
   D-Mannose [boundary] <=> D-Mannose [cytosol]

133. t_beta D-Galactose
   beta D-Galactose [boundary] <=> beta D-Galactose [cytosol]

134. t_octanoate
   octanoate [boundary] <=> octanoate [cytosol]

135. t_Melibiose
   Melibiose [boundary] <=> Melibiose [cytosol]

136. t_Amylose
   Amylose [boundary] <=> Amylose [cytosol]

137. t_Raffinose_Melitose
   Melitose [boundary] <=> Melitose [cytosol]

138. t_Isovaleric_acid
   Isovaleric acid [boundary] <=> Isovaleric acid [cytosol]

139. t_H2O2
   H2O2 [boundary] <=> H2O2 [cytosol]

140. NADH dehydrogenase (ubiquinone-8 & 3 protons) (periplasm), EC 1.6.5.3
   NADH [cytosol] + 4 H+ [cytosol] + Ubiquinone-8 [cytosol] => NAD [cytosol] + Ubiquinol-8 [cytosol] + 3 H+ [extracellularC]

141. NADH:ubiquinone oxidoreductase, EC 1.6.5.3, 1.6.99.3
   QH2 [cytosol] => Q [cytosol] + 2 H+ [extracellularC]

142. NADH dehydrogenase (ubiquinone-8 & 4 protons), EC 1.6.5.3
   NADH [cytosol] + 5 H+ [cytosol] + Ubiquinone-8 [cytosol] => NAD [cytosol] + Ubiquinol-8 [cytosol] + 4 H+ [extracellularC]

143. NADH dehydrogenase (methylmenaquinone-7 & 4 protons), EC 1.6.5.3
   NADH [cytosol] + 5 H+ [cytosol] + methylmenaquinone 7 [cytosol] => NAD [cytosol] + methymenaquinol 7 [cytosol] + 4 H+ [extracellularC]

144. NADH dehydrogenase (ubiquinone-8 & 3.5 protons), EC 1.6.5.3
   NADH [cytosol] + 4.5 H+ [cytosol] + Ubiquinone-8 [cytosol] => NAD [cytosol] + Ubiquinol-8 [cytosol] + 3.5 H+ [extracellularC]

145. t_Sulfite
   Sulfite [boundary] <=> Sulfite [cytosol]